EMBL GEMs Leucobacter celer subsp astrifaciens CBX151: Reactions with no subsystem
Organism: Leucobacter celer subsp astrifaciens CBX151
14 reactions and 9 genes.

1. NAD(P)H-flavin oxidoreductase, EC 1.5.1.39
   Reduced FMN + NADP+ → FMN + H+ + NADPH  (cytosol)
   Genes: WP_053385504.1

2. Carboxylic acid dissociation
   H+ + Bicarbonate ⇌ Carbonic acid  (cytosol)

3. Acetohydroxy acid isomeroreductase, EC 1.1.1.86
   (S)-2-Acetolactate + H+ + NADPH → (R)-2,3-Dihydroxy-3-methylbutanoate + NADP+  (cytosol)
   Genes: WP_053383627.1

4. 3-ketoacyl-CoA thiolase, EC 2.3.1.9
   3-Oxohexanoyl-CoA + CoA → Acetyl-CoA + Butanoyl-CoA  (cytosol)

5. Hydroxymethylglutaryl CoA synthase (ir), EC 2.3.3.10
   Acetoacetyl-CoA + Acetyl-CoA + H2O → CoA + H+ + Hydroxymethylglutaryl CoA  (cytosol)
   Genes: WP_053382324.1

6. Hydroxymethylglutaryl CoA reductase (ir), EC 1.1.1.34
   2 H+ + 2 NADPH + Hydroxymethylglutaryl CoA → CoA + 2 NADP+ + R Mevalonate  (cytosol)
   Genes: WP_053382325.1

7. Nicotinate phosphoribosyltransferase
   Nicotinate D-ribonucleotide + Diphosphate ⇌ H+ + Nicotinate + 5-Phospho-alpha-D-ribose 1-diphosphate  (cytosol)
   Genes: WP_075200892.1

8. PPGKr, EC 3.1.3.9
   D-Glucose 6-phosphate + H2O → D-Glucose + Phosphate  (cytosol)
   Genes: WP_053384634.1

9. SCYSSL
   2 Reduced glutathione + S-Sulfo-L-cysteine ⇌ L-Cysteine + Oxidized glutathione + H+ + Sulfite  (cytosol)

10. Cysteine lyase (nadph)
   L-Cysteine + H+ + NADPH → L-Alanine + Hydrogen sulfide + NADP+  (cytosol)
   Genes: WP_053383340.1

11. Biomass reaction
   0.000215957 10-Formyltetrahydrofolate + 0.497466 L-Alanine + 0.000215957 S-Adenosyl-L-methionine + 0.286451 L-Arginine + 0.233442 L-Asparagine + 0.233442 L-Aspartate + 52.4155 ATP + 0.00504062 Calcium + 0.00504062 Chloride + 0.000557809 CoA + 9.68419e-05 Co2+ + 0.129292 CTP + 0.000686609 Cu2+ + 0.0886878 L-Cysteine + 0.0253397 DATP + 0.0261638 DCTP + 0.0261638 DGTP + 0.0253397 DTTP + 0.000215957 FAD + 0.00650293 Fe2+ + 0.00756142 Fe3+ + 0.254849 L-Glutamine + 0.254849 L-Glutamate + 0.59329 Glycine + 0.208303 GTP + 47.0666 H2O + 0.0917461 L-Histidine + 0.281354 L-Isoleucine + 0.189029 Potassium + 0.436303 L-Leucine + 0.332324 L-Lysine + 0.148832 L-Methionine + 0.00840103 Magnesium + 0.000215957 5,10-Methylenetetrahydrofolate + 0.000669178 Mn2+ + 9.68419e-05 Menaquinol 8 + 0.00177318 NAD+ + 0.000432883 NADP+ + 0.179414 L-Phenylalanine + 0.214074 L-Proline + 0.000215957 Pyridoxal 5'-phosphate + 0.000215957 Riboflavin + 0.208977 L-Serine + 0.004201 Sulfate + 0.000215957 5,6,7,8-Tetrahydrofolate + 0.000215957 Thiamine diphosphate + 0.245675 L-Threonine + 0.0550478 L-Tryptophan + 0.133541 L-Tyrosine + 0.0968419 Undecaprenyl-diphospho-N-acetylmuramoyl-(N-acetylglucosamine)-L-ala-D-glu-meso-2,6-diaminopimeloyl-D-ala-D-ala + 0.139553 UTP + 0.409798 L-Valine + 0.000330231 Zinc → 52.2462 ADP + 52.2462 H+ + 52.242 Phosphate + 0.749462 Diphosphate  (cytosol)

12. Cystathionine g lyase
   H2O + L Cystathionine → 2-Oxobutanoate + L-Cysteine + Ammonium  (cytosol)
   Genes: WP_053383475.1

13. Cystathionine b lyase
   H2O + L Cystathionine → L-Homocysteine + Ammonium + Pyruvate  (cytosol)
   Genes: WP_053384060.1

14. Cystathionine b synthase
   L-Homocysteine + L-Serine → H2O + L Cystathionine  (cytosol)